Streptomycin biosynthesis - Georgenia wutianyii
KEGG pathway gez00521
Organism: Georgenia wutianyii (Prokaryotes > Bacteria > Actinomycetota > Georgenia)
Derived from the reference map by orthology, which does not show that the pathway is active here.
Only part of this genome's gene assignments is listed here.
Class: Metabolism > Biosynthesis of other secondary metabolites

Streptomycin is an aminocyclitol-aminoglycoside antibiotic produced by Streptomyces griseus. Streptomycin consists of aminocyclitol (streptidine), 6-deoxyhexose (streptose), and N-methyl-L-glucosamine moieties, which are formed by independent biosynthetic pathways. All of the moieties are derived from D-glucose. The streptidine moiety is synthesized via myo-inositol, which is then oxidized at C-1 and transaminated to give scyllo-inosamine. After phosphorylation, the compound is transamidinated by arginine. The same procedure is repeated at the C-3 position. The streptose moiety is made from D-glucose via a dTDP-glucose pathway. The exact biosynthetic route for the N-methyl-L-glucosamine moiety is unknown, though the biosynthetic gene cluster have been proposed.

dTDP-L-Rha biosynthesis, Glc-1P => dTDP-L-Rha (module M00793, complete in this genome)
(1) D-Glucose 1-phosphate => dTDP-glucose. dTTP + D-Glucose 1-phosphate <=> Diphosphate + dTDP-glucose (R02328, EC 2.7.7.24). Catalysed by glucose-1-phosphate thymidylyltransferase: rfbA (FE251_03160).
(2) dTDP-glucose => dTDP-4-oxo-6-deoxy-D-glucose. dTDP-glucose <=> dTDP-4-oxo-6-deoxy-D-glucose + H2O (R06513, EC 4.2.1.46). Catalysed by dTDP-glucose 4,6-dehydratase: rfbB (FE251_02880).
(3) dTDP-4-oxo-6-deoxy-D-glucose <=> dTDP-4-dehydro-beta-L-rhamnose (R06514, EC 5.1.3.13). Catalysed by dTDP-4-dehydrorhamnose 3,5-epimerase: FE251_03145.
(4) dTDP-4-dehydro-beta-L-rhamnose => dTDP-L-rhamnose. dTDP-L-rhamnose + NADP+ <=> dTDP-4-dehydro-beta-L-rhamnose + NADPH + H+ (R02777, EC 1.1.1.133). Catalysed by dTDP-4-dehydrorhamnose reductase: rfbD (FE251_02895).

Further reactions
* D-Glucose 1-phosphate <=> D-Glucose 6-phosphate (R08639, EC 5.4.2.2). Catalysed by phosphoglucomutase: FE251_00485.
* D-Glucose 6-phosphate <=> 1D-myo-Inositol 3-phosphate (R07324, EC 5.5.1.4). Catalysed by myo-inositol-1-phosphate synthase: FE251_02940, FE251_15255.
* 1D-myo-Inositol 3-phosphate => myo-Inositol. 1D-myo-Inositol 3-phosphate + H2O <=> myo-Inositol + Orthophosphate (R01187, EC 3.1.3.25). Catalysed by myo-inositol-1(or 4)-monophosphatase: FE251_08685.
* myo-Inositol => 2,4,6/3,5-Pentahydroxycyclohexanone. myo-Inositol + NAD+ <=> 2,4,6/3,5-Pentahydroxycyclohexanone + NADH + H+ (R01183, EC 1.1.1.18). Catalysed by myo-inositol 2-dehydrogenase / D-chiro-inositol 1-dehydrogenase: FE251_03460, FE251_09975, iolG (FE251_10000).
* D-Glucose => D-Glucose 6-phosphate. ATP + D-Glucose <=> ADP + D-Glucose 6-phosphate (R00299, EC 2.7.1.2). Catalysed by glucokinase: FE251_03465, FE251_08850.

Modules complete in this genome
* dTDP-L-Rha biosynthesis, Glc-1P => dTDP-L-Rha (M00793)
